A KEGG organism pathway
Organism: Elusimicrobium posterum (Prokaryotes > Bacteria > Elusimicrobiota > Elusimicrobium)
The steps and any description are KEGG's general ones. This genome's genes are matched to them by orthology.
Only part of this genome's gene assignments is listed here.

Reactions:
- 2-Oxoadipate <=> L-2-Aminoadipate. L-2-Aminoadipate + 2-Oxoglutarate <=> 2-Oxoadipate + L-Glutamate (R01939, EC 2.6.1.39). Catalysed by 2-aminoadipate transaminase: Dip510_001203.
- meso-2,6-Diaminoheptanedioate => L-Lysine. meso-2,6-Diaminoheptanedioate <=> L-Lysine + CO2 (R00451, EC 4.1.1.20). Catalysed by diaminopimelate decarboxylase: Dip510_001984.
- 2,3,4,5-Tetrahydrodipicolinate <=> LL-2,6-Diaminoheptanedioate. LL-2,6-Diaminoheptanedioate + 2-Oxoglutarate <=> 2,3,4,5-Tetrahydrodipicolinate + L-Glutamate + H2O (R07613, EC 2.6.1.83). Catalysed by LL-diaminopimelate aminotransferase: Dip510_000936.
- L-Homoserine <=> L-Aspartate 4-semialdehyde. L-Homoserine + NAD+ <=> L-Aspartate 4-semialdehyde + NADH + H+ (R01773, EC 1.1.1.3). Catalysed by homoserine dehydrogenase: Dip510_001492.
- L-Homoserine <=> L-Aspartate 4-semialdehyde. L-Homoserine + NADP+ <=> L-Aspartate 4-semialdehyde + NADPH + H+ (R01775, EC 1.1.1.3). Catalysed by homoserine dehydrogenase: Dip510_001492.

Name of this pathway: Lysine biosynthesis - Elusimicrobium posterum
KEGG pathway epm00300
Class: Metabolism > Amino acid metabolism

Modules complete in this genome:
- Lysine biosynthesis, DAP dehydrogenase pathway, aspartate => lysine (M00526)
- Lysine biosynthesis, DAP aminotransferase pathway, aspartate => lysine (M00527)
